One subsystem of KBase model GCF_000192845.1, a genome-scale metabolic model of Sphingobacterium sp. 21: 3 reactions and 3 genes.
The model file names no subsystems; reactions are grouped by the subsystem or pathway that their identifiers have in BiGG, VMH, KEGG or MetaCyc, so a group may be only a fragment of its pathway.

reaction | equation | compartment | EC | gene rule | PMID
6-Carboxyhexanoyl-CoA:L-alanine C-carboxyhexanoyltransferase (decarboxylating) | L-Alanine + H+ + Pimeloyl-CoA => CoA + CO2 + 8-Amino-7-oxononanoate | cytosol | 2.3.1.47 | SPH21_RS16500 | -
S-Adenosyl-L-methionine:8-amino-7-oxononanoate aminotransferase | S-Adenosyl-L-methionine + 8-Amino-7-oxononanoate <=> 7-8-Diaminononanoate + S-Adenosyl-4-methylthio-2-oxobutanoate | cytosol | 2.6.1.62 | SPH21_RS16515 | -
7,8-Diaminononanoate:carbon-dioxide cyclo-ligase | ATP + CO2 + 7-8-Diaminononanoate => ADP + Phosphate + 3 H+ + Dethiobiotin | cytosol | 6.3.3.3 | SPH21_RS16505 | -

Genes: SPH21_RS16515, SPH21_RS16505, SPH21_RS16500

Subsystem: Biotin metabolism